Organism: Arachis ipaensis
Source: PlantRegMap (part 1 of 3)
Method: promoter scan with the factor's binding motif, no further support

Genes with the motif in their promoter (4847):
Araip.001AN, Araip.001P3, Araip.00EG6, Araip.00FD2, Araip.00H39, Araip.00JXM, Araip.00P1B, Araip.00QX5, Araip.00YKD, Araip.00ZAQ, Araip.010DV, Araip.01SVZ, Araip.01U47, Araip.021VS, Araip.02IFK, Araip.02IPA, Araip.02L0P, Araip.02N4R, Araip.0301B, Araip.031VP, Araip.034K0, Araip.035WT, Araip.03MS6, Araip.03NN7, Araip.03QGA,
Araip.03RBH, Araip.03SRG, Araip.043EJ, Araip.0446X, Araip.04GN0, Araip.04KZI, Araip.04NU0, Araip.04YYS, Araip.054C3, Araip.0550V, Araip.05610, Araip.05IYL, Araip.05JE5, Araip.0637R, Araip.06FLN, Araip.06FM5, Araip.06JXX, Araip.06L93, Araip.0722Z, Araip.0778V, Araip.07AWV, Araip.07IUQ, Araip.07JXH, Araip.08FP4, Araip.08K6G,
Araip.091L0, Araip.094M3, Araip.094ZN, Araip.096J9, Araip.09AXD, Araip.09ESU, Araip.09GEF, Araip.09JM8, Araip.09S39, Araip.09TU4, Araip.0A4CX, Araip.0A72E, Araip.0AR95, Araip.0B1SG, Araip.0BG2F, Araip.0BH7D, Araip.0BK05, Araip.0BZ8N, Araip.0C187, Araip.0C5SJ, Araip.0D136, Araip.0D2JJ, Araip.0D3YW, Araip.0D6IJ, Araip.0D7M1,
Araip.0DJ5J, Araip.0DK96, Araip.0E1MX, Araip.0E25I, Araip.0E7YN, Araip.0F2D1, Araip.0F3YM, Araip.0F55Y, Araip.0F7E3, Araip.0G2YJ, Araip.0G3VW, Araip.0G6XP, Araip.0GY6E, Araip.0HK5L, Araip.0HS5R, Araip.0HT7P, Araip.0I9HQ, Araip.0IL8D, Araip.0J4JS, Araip.0K9CK, Araip.0KL68, Araip.0L29C, Araip.0M43E, Araip.0MF68, Araip.0P2W0,
Araip.0P3QP, Araip.0P8HA, Araip.0PA69, Araip.0Q3AC, Araip.0R4B3, Araip.0S9TE, Araip.0T3KZ, Araip.0T8DC, Araip.0TY5T, Araip.0U053, Araip.0U7A4, Araip.0U7T7, Araip.0US16, Araip.0US7S, Araip.0V3N6, Araip.0V7S5, Araip.0VD9P, Araip.0W8SE, Araip.0X7YZ, Araip.0X9M4, Araip.0Y284, Araip.0Y3II, Araip.0Y5YA, Araip.0Y7II, Araip.0Y9WP,
Araip.0YB7K, Araip.0Z0IQ, Araip.0Z5TL, Araip.0ZP55, Araip.106SN, Araip.108MH, Araip.10KZ6, Araip.11AMG, Araip.11BKV, Araip.11GU1, Araip.11QVR, Araip.11RAE, Araip.11U57, Araip.121AD, Araip.125MX, Araip.125PT, Araip.12E24, Araip.12GUL, Araip.12K6H, Araip.12PZA, Araip.12TF7, Araip.1309E, Araip.136M0, Araip.139GK, Araip.13H0V,
Araip.13HHI, Araip.13P75, Araip.13XDD, Araip.14067, Araip.141LD, Araip.1489S, Araip.14EMX, Araip.14FTC, Araip.14LC2, Araip.14VDU, Araip.14WPS, Araip.14XRX, Araip.14YQZ, Araip.151ZA, Araip.154H4, Araip.15A3P, Araip.15DK3, Araip.15HWR, Araip.15HZ6, Araip.15N11, Araip.15QJ6, Araip.15TR9, Araip.15UQN, Araip.160UG, Araip.167J0,
Araip.16GYW, Araip.16L7J, Araip.16QNC, Araip.176AR, Araip.17FGG, Araip.17N8L, Araip.17Z7K, Araip.17ZGZ, Araip.1897A, Araip.18B0N, Araip.18DX7, Araip.18K24, Araip.18NRB, Araip.18PWY, Araip.195MJ, Araip.19GC5, Araip.19KHH, Araip.19LVV, Araip.19TXN, Araip.19WFN, Araip.19XYV, Araip.1A0QT, Araip.1A4HT, Araip.1A4MV, Araip.1BW2Z,
Araip.1BX9P, Araip.1C050, Araip.1C4JI, Araip.1CM43, Araip.1CT1Y, Araip.1CV02, Araip.1D0FW, Araip.1D0HT, Araip.1D5HT, Araip.1E43N, Araip.1F19V, Araip.1F56R, Araip.1FE4I, Araip.1FK63, Araip.1FS1X, Araip.1G1M0, Araip.1G1P1, Araip.1G3UE, Araip.1G7R0, Araip.1H2FT, Araip.1H4V2, Araip.1HM4P, Araip.1HU25, Araip.1I1JH, Araip.1I33I,
Araip.1J0F0, Araip.1J0Y8, Araip.1J5DG, Araip.1JA95, Araip.1JM0U, Araip.1JR2Q, Araip.1K2P7, Araip.1K8QB, Araip.1L1HU, Araip.1L28G, Araip.1L67X, Araip.1MT39, Araip.1N93R, Araip.1NP3M, Araip.1P21P, Araip.1P939, Araip.1PP0A, Araip.1Q1SI, Araip.1QH3U, Araip.1R17Z, Araip.1R43P, Araip.1R8Y6, Araip.1SH3C, Araip.1SL1G, Araip.1T7VU,
Araip.1TL1J, Araip.1TU1G, Araip.1U2ID, Araip.1UH8A, Araip.1UV1F, Araip.1V0Y8, Araip.1V5ZI, Araip.1V67D, Araip.1V6J8, Araip.1V89E, Araip.1VS6J, Araip.1VY1M, Araip.1W4PN, Araip.1XD1R, Araip.1Y3MU, Araip.1Y485, Araip.1Z76L, Araip.1Z88E, Araip.2056R, Araip.20970, Araip.20HUP, Araip.20HX5, Araip.20U3J, Araip.20V0X, Araip.20WLX,
Araip.217TR, Araip.21F2H, Araip.21F8G, Araip.21GKX, Araip.21M04, Araip.21QV3, Araip.21V90, Araip.21YUE, Araip.228TY, Araip.22E3Q, Araip.22WUB, Araip.2361I, Araip.23J5X, Araip.23JR9, Araip.23W53, Araip.240R4, Araip.24627, Araip.249LQ, Araip.24C0M, Araip.24FNG, Araip.24M2Q, Araip.24NCM, Araip.24Q48, Araip.24XA5, Araip.252Y0,
Araip.253WZ, Araip.254H4, Araip.2550Y, Araip.2562Y, Araip.257YB, Araip.25JZH, Araip.25L65, Araip.25URQ, Araip.25X86, Araip.269I4, Araip.26F7E, Araip.26HJE, Araip.26NNH, Araip.26P6W, Araip.26X04, Araip.26ZIU, Araip.274S3, Araip.279BZ, Araip.27FTE, Araip.27R9P, Araip.285MZ, Araip.289GB, Araip.28FH4, Araip.28RIT, Araip.28WNV,
Araip.2910E, Araip.291LW, Araip.291XB, Araip.292V4, Araip.29G3G, Araip.29TIB, Araip.29WB6, Araip.29WYZ, Araip.29YSL, Araip.2A6VZ, Araip.2AL3W, Araip.2AN1Y, Araip.2AZ3I, Araip.2B2KN, Araip.2B53H, Araip.2B69S, Araip.2C3K4, Araip.2CM48, Araip.2CR87, Araip.2CW53, Araip.2D3EB, Araip.2D6WP, Araip.2DS4B, Araip.2EF8E, Araip.2FR4G,
Araip.2FZ0F, Araip.2G3MC, Araip.2G3XY, Araip.2G45E, Araip.2G6IA, Araip.2GH89, Araip.2H071, Araip.2H58L, Araip.2HX98, Araip.2I5PU, Araip.2I89L, Araip.2II6E, Araip.2IN55, Araip.2J11S, Araip.2JM6B, Araip.2JQ3V, Araip.2K2FX, Araip.2KR54, Araip.2LM92, Araip.2LY3A, Araip.2M3QM, Araip.2MQ3C, Araip.2MX5Q, Araip.2N7ZX, Araip.2NK6X,
Araip.2NP4Y, Araip.2NW5M, Araip.2P2F0, Araip.2Q3AI, Araip.2Q989, Araip.2Q9MF, Araip.2R3UE, Araip.2R8VA, Araip.2S2Q5, Araip.2S31J, Araip.2SE7J, Araip.2SG7T, Araip.2T08L, Araip.2T8Z2, Araip.2U1JX, Araip.2U63X, Araip.2UE7A, Araip.2V8N0, Araip.2W24M, Araip.2W4M1, Araip.2W5R5, Araip.2X2JD, Araip.2XT6U, Araip.2Y16N, Araip.2Y26M,
Araip.2YB3H, Araip.2YE6G, Araip.2Z1C1, Araip.2ZH2U, Araip.2ZR5R, Araip.304AV, Araip.307HK, Araip.30DEX, Araip.30SVG, Araip.30XFS, Araip.30ZGQ, Araip.310NP, Araip.31342, Araip.315ZU, Araip.31Q5V, Araip.31UR8, Araip.326D9, Araip.328GZ, Araip.32AS0, Araip.32D4M, Araip.32DCE, Araip.32EWF, Araip.32MBN, Araip.32WMX, Araip.33EMF,
Araip.33LUJ, Araip.33P8K, Araip.33UL3, Araip.342UY, Araip.344D4, Araip.34F5E, Araip.34HCR, Araip.34I8K, Araip.34RAV, Araip.34SUH, Araip.34WEG, Araip.34YYM, Araip.34ZNV, Araip.354H4, Araip.35NZV, Araip.35TTL, Araip.360A5, Araip.363DR, Araip.3671W, Araip.36BHX, Araip.36RIF, Araip.36XSB, Araip.371ZH, Araip.37423, Araip.37A6I,
Araip.37CQI, Araip.37D4B, Araip.37GDU, Araip.37H3E, Araip.37KVD, Araip.37TH3, Araip.37U9J, Araip.383NP, Araip.389AW, Araip.38EJ9, Araip.38UGY, Araip.39FPQ, Araip.39JN9, Araip.39QP6, Araip.39YN9, Araip.3A5RC, Araip.3A7DJ, Araip.3A81Q, Araip.3B1HB, Araip.3B3PP, Araip.3B4QB, Araip.3B8VX, Araip.3BP83, Araip.3C3NX, Araip.3C44I,
Araip.3C7BI, Araip.3CY67, Araip.3D1R2, Araip.3E50X, Araip.3E7CS, Araip.3F9DG, Araip.3F9W2, Araip.3FK8B, Araip.3I7ZD, Araip.3IB6L, Araip.3J1CF, Araip.3J46L, Araip.3JH87, Araip.3JL07, Araip.3JL2M, Araip.3JN5Z, Araip.3JS0F, Araip.3JS6L, Araip.3K0PR, Araip.3K7FW, Araip.3K90H, Araip.3K91H, Araip.3KF2T, Araip.3L895, Araip.3L8X2,
Araip.3LR0U, Araip.3M4BC, Araip.3M688, Araip.3MR67, Araip.3MW2J, Araip.3N3JD, Araip.3N5UE, Araip.3ND6D, Araip.3P04N, Araip.3P5TL, Araip.3P8WL, Araip.3PY2Z, Araip.3PY7U, Araip.3Q5XK, Araip.3QB8M, Araip.3QQ5E, Araip.3R3ZW, Araip.3R887, Araip.3RD2M, Araip.3RV82, Araip.3SJ63, Araip.3TF4X, Araip.3U033, Araip.3U68X, Araip.3UV4G,
Araip.3VQ3K, Araip.3W1KE, Araip.3W8GW, Araip.3X1VK, Araip.3Y1JD, Araip.3Y8R0, Araip.3Y8SC, Araip.3Z2WD, Araip.3Z54F, Araip.3ZE9X, Araip.3ZG4X, Araip.400RJ, Araip.401E7, Araip.402GB, Araip.4035V, Araip.40IRE, Araip.40IWR, Araip.40JWQ, Araip.40YDN, Araip.413CZ, Araip.413XT, Araip.41984, Araip.41CUC, Araip.41K7Q, Araip.41WUZ,
Araip.4208R, Araip.421Q7, Araip.428N7, Araip.4298M, Araip.42C0C, Araip.42F8E, Araip.42MZK, Araip.42U68, Araip.439Z1, Araip.43DCR, Araip.43MGU, Araip.43Q56, Araip.43WXS, Araip.43YQ5, Araip.44121, Araip.44BPP, Araip.44JCC, Araip.44QNB, Araip.44VI4, Araip.451UD, Araip.456FU, Araip.457NK, Araip.45E81, Araip.45GIV, Araip.45HI9,
Araip.45JEL, Araip.45KGM, Araip.45PGJ, Araip.45X5I, Araip.461HE, Araip.46KUR, Araip.46QVW, Araip.46U9C, Araip.46UQ9, Araip.46VB5, Araip.479NK, Araip.47CG9, Araip.47D4Z, Araip.47LG0, Araip.47SJF, Araip.47T77, Araip.47TXA, Araip.483YA, Araip.489C1, Araip.489JW, Araip.48JBC, Araip.48KNK, Araip.48VTI, Araip.48W9W, Araip.49BHY,
Araip.49FEV, Araip.49KMP, Araip.49Q31, Araip.49UUM, Araip.4A18K, Araip.4AW6Y, Araip.4B1GU, Araip.4B6XP, Araip.4B8IV, Araip.4BS31, Araip.4BS8L, Araip.4BW6Q, Araip.4BZ48, Araip.4C49Y, Araip.4C4UG, Araip.4D0TN, Araip.4D3XR, Araip.4D92M, Araip.4E5HU, Araip.4E761, Araip.4E8KA, Araip.4EF42, Araip.4F1IC, Araip.4F7TS, Araip.4F82X,
Araip.4FJ07, Araip.4G3PJ, Araip.4G4HV, Araip.4G5P6, Araip.4H1ZU, Araip.4I1KW, Araip.4I7GM, Araip.4I9DT, Araip.4IT76, Araip.4J20T, Araip.4J789, Araip.4KB77, Araip.4KG33, Araip.4L18R, Araip.4L2W6, Araip.4L98G, Araip.4LB6F, Araip.4LM6C, Araip.4M266, Araip.4MR3J, Araip.4MS44, Araip.4NC09, Araip.4PC2S, Araip.4R068, Araip.4R4C1,
Araip.4R6MD, Araip.4R8ZS, Araip.4S4ZY, Araip.4S6LK, Araip.4SP4E, Araip.4T3QB, Araip.4TC7P, Araip.4U3G8, Araip.4U431, Araip.4U4XM, Araip.4U8SK, Araip.4UA5Y, Araip.4V1C3, Araip.4VQ8R, Araip.4X0AH, Araip.4Y0Y0, Araip.4Y2LM, Araip.4YC4D, Araip.4Z02U, Araip.4Z07Z, Araip.4ZH90, Araip.504QE, Araip.50GFR, Araip.50H5N, Araip.50HAM,
Araip.50RQX, Araip.50RYR, Araip.50XHI, Araip.50XQG, Araip.50Z05, Araip.513FE, Araip.5143G, Araip.514Q3, Araip.519SW, Araip.51LK9, Araip.51M35, Araip.51W2D, Araip.51XLH, Araip.51YTT, Araip.523XS, Araip.525AQ, Araip.52AKB, Araip.52IWG, Araip.52M1R, Araip.52T5B, Araip.52ZJE, Araip.52ZM1, Araip.53JGQ, Araip.53MZR, Araip.541ME,
Araip.543YB, Araip.545G3, Araip.54A6N, Araip.54EQT, Araip.54KHI, Araip.552HZ, Araip.5583C, Araip.55EZJ, Araip.55H22, Araip.55PE5, Araip.55T5Q, Araip.563L5, Araip.5660E, Araip.56FR7, Araip.56KW8, Araip.56WT8, Araip.56YWY, Araip.572XZ, Araip.576WD, Araip.57LQ6, Araip.57MNF, Araip.57QC7, Araip.57QUV, Araip.57QZ1, Araip.57TGT,
Araip.57X9L, Araip.57XX2, Araip.5863P, Araip.58ESP, Araip.58NSN, Araip.58UVE, Araip.595E7, Araip.59LK4, Araip.59PUH, Araip.59S34, Araip.59XJS, Araip.59ZNY, Araip.59ZT3, Araip.5A2YM, Araip.5AZ2K, Araip.5B7HX, Araip.5BW1N, Araip.5CH0R, Araip.5CZ27, Araip.5D22S, Araip.5DF3C, Araip.5E3CZ, Araip.5E3JX, Araip.5EG7I, Araip.5F544,
Araip.5G2GL, Araip.5G8LG, Araip.5G9AI, Araip.5H41Q, Araip.5H7X2, Araip.5HJ46, Araip.5J54K, Araip.5J704, Araip.5J7CQ, Araip.5J881, Araip.5JB56, Araip.5K37A, Araip.5K5XF, Araip.5K8JY, Araip.5L8W0, Araip.5L9X3, Araip.5MK79, Araip.5NJ9K, Araip.5P1A1, Araip.5P5EL, Araip.5P69C, Araip.5P7YD, Araip.5PK3U, Araip.5PQ0T, Araip.5Q5JK,
Araip.5Q9WF, Araip.5QC18, Araip.5R0NK, Araip.5RC69, Araip.5RQ6Z, Araip.5RZ4G, Araip.5S7CC, Araip.5S7ST, Araip.5SE4P, Araip.5T2LC, Araip.5T8QE, Araip.5TL8Y, Araip.5TZ2R, Araip.5U1FU, Araip.5U51T, Araip.5UW3J, Araip.5V540, Araip.5VP4Z, Araip.5VP72, Araip.5W4YQ, Araip.5WL30, Araip.5WM90, Araip.5X1E3, Araip.5X62T, Araip.5X6TM,
Araip.5X9ZC, Araip.5XQ3P, Araip.5XX3F, Araip.5Y1QQ, Araip.5YB59, Araip.5YW6Z, Araip.5Z2JS, Araip.5Z56A, Araip.5Z5XD, Araip.5ZI8N, Araip.609AA, Araip.60G2Q, Araip.60TQ1, Araip.60USQ, Araip.61AU6, Araip.61MS0, Araip.622ZX, Araip.62APN, Araip.62CUG, Araip.62DI8, Araip.62J0I, Araip.62QZC, Araip.62X8T, Araip.636I7, Araip.639BP,
Araip.63HRP, Araip.63I5V, Araip.63YRC, Araip.64059, Araip.645JG, Araip.64A0F, Araip.64B7C, Araip.64CK2, Araip.64HDA, Araip.64JV0, Araip.64P0C, Araip.64VMF, Araip.64WT2, Araip.65BCM, Araip.65JLD, Araip.65S04, Araip.660LC, Araip.663SH, Araip.66C7B, Araip.66DKL, Araip.66GM5, Araip.66SHJ, Araip.66TWI, Araip.66VDA, Araip.6723L,
Araip.678U4, Araip.67JIL, Araip.67ZKD, Araip.68E16, Araip.68EGF, Araip.68GX8, Araip.68HT0, Araip.68IEK, Araip.68IV5, Araip.68LUE, Araip.68N5F, Araip.68XIP, Araip.6983Z, Araip.69DCY, Araip.69ZVL, Araip.6A4TW, Araip.6AV95, Araip.6AW31, Araip.6BD9J, Araip.6BF06, Araip.6BG4L, Araip.6BH36, Araip.6D01Y, Araip.6D2Y5, Araip.6D36H,
Araip.6D3D9, Araip.6D3E7, Araip.6D41N, Araip.6E4VC, Araip.6EU57, Araip.6F20R, Araip.6FE34, Araip.6FJ5I, Araip.6FX4N, Araip.6G8F4, Araip.6G8SW, Araip.6GD3B, Araip.6GF41, Araip.6H8BG, Araip.6HA0I, Araip.6I5RA, Araip.6J3MX, Araip.6K53R, Araip.6KM1C, Araip.6L58B, Araip.6L5KM, Araip.6L73Y, Araip.6M1AT, Araip.6M3X4, Araip.6MY0N,
Araip.6N0Z9, Araip.6N3M4, Araip.6NM4G, Araip.6NT76, Araip.6P2F9, Araip.6P3J9, Araip.6P9JS, Araip.6PI0D, Araip.6PV1Y, Araip.6Q06X, Araip.6Q19X, Araip.6Q35W, Araip.6Q4TC, Araip.6Q97S, Araip.6QN6H, Araip.6R0FW, Araip.6R0Q8, Araip.6R1B8, Araip.6R3VE, Araip.6R7MF, Araip.6S389, Araip.6S4IL, Araip.6SW2U, Araip.6SY94, Araip.6T0L9,
Araip.6T35D, Araip.6TB90, Araip.6TW9A, Araip.6V631, Araip.6VN5N, Araip.6W578, Araip.6W75R, Araip.6WV2C, Araip.6X1MS, Araip.6X4GW, Araip.6X6TI, Araip.6Y4LC, Araip.6Y957, Araip.6YP5U, Araip.703R7, Araip.70CFV, Araip.70JVC, Araip.70K3K, Araip.70LL0, Araip.70LY3, Araip.70P3T, Araip.70T8A, Araip.713R1, Araip.716ZS, Araip.718Y6,
Araip.71B39, Araip.71CS3, Araip.71GUE, Araip.71HJP, Araip.71PA6, Araip.71TH0, Araip.71U6H, Araip.71XM6, Araip.727WX, Araip.728KK, Araip.72F5Q, Araip.72GPG, Araip.72KDF, Araip.72NB4, Araip.72PKR, Araip.72Z7N, Araip.735YD, Araip.736QB, Araip.73ARE, Araip.73E4Y, Araip.73VIR, Araip.74301, Araip.743DK, Araip.74669, Araip.7478P,
Araip.74A7G, Araip.74F08, Araip.74FNF, Araip.74IBX, Araip.74TNL, Araip.74TQE, Araip.74W77, Araip.74WX2, Araip.74YUV, Araip.75BA8, Araip.75CVM, Araip.75D6G, Araip.75DC1, Araip.75XZF, Araip.75ZGZ, Araip.7611F, Araip.7612V, Araip.76Q6R, Araip.76UMP, Araip.76UVC, Araip.774UX, Araip.77F1L, Araip.77KY5, Araip.77PG7, Araip.77WYN,
Araip.7869H, Araip.788L8, Araip.78G8P, Araip.78KBA, Araip.78TK8, Araip.793V0, Araip.79AR8, Araip.79EZK, Araip.79LYX, Araip.79MQ6, Araip.79RU0, Araip.79UP9, Araip.7A2P0, Araip.7AL8W, Araip.7AV2D, Araip.7AV6U, Araip.7C3J5, Araip.7C3ZL, Araip.7C4AI, Araip.7C64M, Araip.7C73C, Araip.7D071, Araip.7D21N, Araip.7D67N, Araip.7D96E,
Araip.7D99U, Araip.7DY1V, Araip.7F1V2, Araip.7F2XC, Araip.7F7Y9, Araip.7FI09, Araip.7G2AU, Araip.7G39W, Araip.7G4BN, Araip.7G8YS, Araip.7H3IJ, Araip.7H8TH, Araip.7HW9I, Araip.7I1D0, Araip.7I1YK, Araip.7IK3F, Araip.7J03Q, Araip.7J9AR, Araip.7JJ4S, Araip.7JX0P, Araip.7K2HV, Araip.7KX39, Araip.7L108, Araip.7LD9B, Araip.7LJ7S,
Araip.7M9WN, Araip.7MJ2M, Araip.7ML5P, Araip.7P2V7, Araip.7P4Z5, Araip.7P6TN, Araip.7P7D7, Araip.7PD4P, Araip.7PF4W, Araip.7QG2Y, Araip.7QQ9G, Araip.7QY5M, Araip.7RK23, Araip.7SQ81, Araip.7T2ZY, Araip.7T4CY, Araip.7T6EN, Araip.7T7AZ, Araip.7TC2M, Araip.7TI78, Araip.7TY5U, Araip.7U0H8, Araip.7UB2Y, Araip.7UJ96, Araip.7V7CM,
Araip.7W1NG, Araip.7W8HP, Araip.7WR4T, Araip.7X1IR, Araip.7Y21E, Araip.7Y65P, Araip.7YJ0B, Araip.7YJ6V, Araip.7Z8D2, Araip.80INE, Araip.80UYC, Araip.80V92, Araip.814ZT, Araip.817H3, Araip.81BIN, Araip.81CJ1, Araip.81DBN, Araip.81KWU, Araip.81NMG, Araip.826U2, Araip.8276P, Araip.828C3, Araip.82AFI, Araip.82L4V, Araip.82TSZ,
Araip.83671, Araip.837R3, Araip.83G9Z, Araip.83GJD, Araip.83LYV, Araip.83QEY, Araip.83QR1, Araip.844SD, Araip.84ACM, Araip.84MED, Araip.84MIG, Araip.8508H, Araip.852K4, Araip.85AW8, Araip.85CEU, Araip.85DXU, Araip.85GW5, Araip.85I7Y, Araip.85IIK, Araip.85R94, Araip.85ZYS, Araip.868JW, Araip.86BSW, Araip.86HKR, Araip.86J2T,
Araip.86YQJ, Araip.86Z3I, Araip.872F3, Araip.87D88, Araip.87EHP, Araip.87H0B, Araip.87MIE, Araip.87TAW, Araip.884YM, Araip.887DK, Araip.88P7F, Araip.88TDI, Araip.88TVT, Araip.88UBN, Araip.88WMM, Araip.88ZCR, Araip.891PE, Araip.89241, Araip.892XR, Araip.895WI, Araip.89A9Z, Araip.89SBE, Araip.89X04, Araip.8A54U, Araip.8A9CR,
Araip.8BB4D, Araip.8BP1U, Araip.8C5FW, Araip.8C9BN, Araip.8CC6W, Araip.8D9B3, Araip.8DK4U, Araip.8ES6S, Araip.8F4YI, Araip.8F7RT, Araip.8FI20, Araip.8FI38, Araip.8FX6X, Araip.8G26U, Araip.8G34G, Araip.8GJ7U, Araip.8GU9K, Araip.8HG4H, Araip.8HP2H, Araip.8HX9V, Araip.8I9LU, Araip.8IG75, Araip.8IH70, Araip.8IP1M, Araip.8IT15,
Araip.8J9ZD, Araip.8K2DG, Araip.8K3LN, Araip.8K50I, Araip.8K9GZ, Araip.8KH9W, Araip.8L87R, Araip.8LK9Y, Araip.8M2CV, Araip.8M4MC, Araip.8M9CC, Araip.8N6HZ, Araip.8NU0U, Araip.8NY60, Araip.8NY8J, Araip.8PG2B, Araip.8Q162, Araip.8Q3IH, Araip.8Q65G, Araip.8Q7S5, Araip.8QR0J, Araip.8R9Z6, Araip.8RI0M, Araip.8S28S, Araip.8SB48,
Araip.8T38K, Araip.8T3QY, Araip.8U4CD, Araip.8U5EH, Araip.8U690, Araip.8UW4J, Araip.8V620, Araip.8V9X0, Araip.8VD59, Araip.8VD9V, Araip.8VN1R, Araip.8W8RT, Araip.8WA63, Araip.8WM7T, Araip.8X6BU, Araip.8X7VT, Araip.8X9EN, Araip.8XJ4S, Araip.8Y1FC, Araip.8YL5Y, Araip.8YS8Y, Araip.8Z0XR, Araip.8Z3DS, Araip.8Z7ZC, Araip.8Z8G7,
Araip.8Z9LN, Araip.9019J, Araip.906NZ, Araip.90IB0, Araip.90JJF, Araip.90UF2, Araip.90W62, Araip.912NR, Araip.913KX, Araip.9152G, Araip.91E3M, Araip.91FU3, Araip.91YNI, Araip.9297Z, Araip.929NY, Araip.92A2E, Araip.92EP4, Araip.92EUJ, Araip.92HTJ, Araip.9358A, Araip.93AYN, Araip.93CKA, Araip.93EB9, Araip.93JWP, Araip.93MIQ,
Araip.93QX9, Araip.93W5W, Araip.93WG4, Araip.93XIL, Araip.94A4E, Araip.94AE5, Araip.94DKY, Araip.94FRW, Araip.94LC8, Araip.953FR, Araip.956UE, Araip.95792, Araip.95EPU, Araip.95TR1, Araip.95VA5, Araip.95WQJ, Araip.95YSF, Araip.9621C, Araip.965E6, Araip.966VL, Araip.96BZB, Araip.96GUU, Araip.96LA6, Araip.96V4Y, Araip.96VPP,
Araip.96WV5, Araip.970Q7, Araip.97TWR, Araip.97XAF, Araip.98PN3, Araip.98Q8H, Araip.98RS7, Araip.999ML, Araip.99EKN, Araip.99NP9, Araip.99NZD, Araip.9B5MM, Araip.9BD0E, Araip.9BR29, Araip.9BY88, Araip.9CS3L, Araip.9CT8F, Araip.9CV7D, Araip.9D23M, Araip.9D7FV, Araip.9DE5W, Araip.9DK3L, Araip.9DN84, Araip.9DU11, Araip.9DY03,
Araip.9E22S, Araip.9ED7C, Araip.9F1J3, Araip.9F52R, Araip.9F58D, Araip.9G1FN, Araip.9H8HA, Araip.9H9A4, Araip.9HJ5A, Araip.9HP8I, Araip.9J0IX, Araip.9J1K0, Araip.9J3I9, Araip.9JQ7E, Araip.9K0V2, Araip.9K298, Araip.9K3G2, Araip.9K7D6, Araip.9L3JA, Araip.9M2DD, Araip.9M3FZ, Araip.9M5CY, Araip.9MB7S, Araip.9N4U7, Araip.9NG6I,
Araip.9NQ1F, Araip.9P3Y0, Araip.9P7H7, Araip.9PC2H, Araip.9PP86, Araip.9Q8QU, Araip.9QV8Y, Araip.9QX3K, Araip.9S381, Araip.9S8V8, Araip.9SU7S, Araip.9T0I7, Araip.9T9ZP, Araip.9TT6U, Araip.9TZ5R, Araip.9U7K5, Araip.9V0W5, Araip.9V28V, Araip.9VI82, Araip.9VV1K, Araip.9VZ2X, Araip.9W5LE, Araip.9X6RA, Araip.9X9AL, Araip.9XF7R,
Araip.9Z69K, Araip.9Z9XR, Araip.9ZC2Y, Araip.9ZW22, Araip.A02VN, Araip.A06AV, Araip.A07PP, Araip.A0N2Y, Araip.A0QTQ, Araip.A0YGN, Araip.A0ZLD, Araip.A10FJ, Araip.A1E81, Araip.A1F6W, Araip.A1J22, Araip.A1LD0, Araip.A1RD2, Araip.A204C, Araip.A206N, Araip.A21Z7, Araip.A22ZE, Araip.A233T, Araip.A24ZP, Araip.A2NMU, Araip.A2R7S,
Araip.A2TED, Araip.A2UWQ, Araip.A34IS, Araip.A3B0A, Araip.A3T8C, Araip.A3V01, Araip.A49CU, Araip.A4AYJ, Araip.A4H6N, Araip.A4R5T, Araip.A4U29, Araip.A522U, Araip.A523G, Araip.A5C61, Araip.A5J2J, Araip.A5M38, Araip.A5NYB, Araip.A5TFY, Araip.A629F, Araip.A62WX, Araip.A64GD, Araip.A66SI, Araip.A66TN, Araip.A674Q, Araip.A6CHJ,
Araip.A6LQQ, Araip.A6QWC, Araip.A74CV, Araip.A74JQ, Araip.A7VDE, Araip.A82X5, Araip.A8CV7, Araip.A8EDI, Araip.A8INI, Araip.A8VCA, Araip.A9C1V, Araip.A9GHS, Araip.A9R22, Araip.A9SKW, Araip.A9UT9, Araip.A9VQI, Araip.AAL70, Araip.AB7EL, Araip.AB8CC, Araip.AB9AG, Araip.AC3ZQ, Araip.ACB5V, Araip.ADA7U, Araip.ADA7W, Araip.ADG5V,
Araip.ADV95, Araip.AE0WJ, Araip.AE0X8, Araip.AE3J6, Araip.AE7EH, Araip.AF6YY, Araip.AG1F8, Araip.AG3WT, Araip.AG52C, Araip.AG5MM, Araip.AGY2D, Araip.AH1WN, Araip.AH1XI, Araip.AH33F, Araip.AHJ9J, Araip.AHX0C, Araip.AI0JW, Araip.AI1YP, Araip.AIF11, Araip.AJY3K, Araip.AK4AV, Araip.AK5TZ, Araip.AL6IJ, Araip.ALM9L, Araip.ALQ7T,
Araip.AM0J6, Araip.AN5F7, Araip.ANF1Q, Araip.AP7L0, Araip.AP8LU, Araip.AQ43P, Araip.AQ4E4, Araip.AQ4IP, Araip.AQ5RU, Araip.AQC51, Araip.AQJ2D, Araip.AR2VK, Araip.ARE8G, Araip.ARJ3E, Araip.AS6HF, Araip.AS7FB, Araip.ASJ70, Araip.ASY67, Araip.ATE50, Araip.ATM1V, Araip.ATN36, Araip.ATR02, Araip.AU0RS, Araip.AU1XF, Araip.AW07J,
Araip.AWH6P, Araip.AX1YB, Araip.AX66J, Araip.AXB52, Araip.AXK3N, Araip.AY5LG, Araip.AY7UQ, Araip.AY9EG, Araip.AZ2EQ, Araip.AZ41E, Araip.AZ4G5, Araip.B03KK, Araip.B05YD, Araip.B0B98, Araip.B0DLA, Araip.B0DWI, Araip.B0ISR, Araip.B0LG3, Araip.B0NA7, Araip.B0SMD, Araip.B162Z, Araip.B16CX, Araip.B172C, Araip.B175B, Araip.B18R1,
Araip.B194V, Araip.B1KG7, Araip.B227D, Araip.B24FS, Araip.B2ESJ, Araip.B2IZE, Araip.B2WGG, Araip.B37JR, Araip.B3ACN, Araip.B3AFK, Araip.B3LJ0, Araip.B3QST, Araip.B3SIC, Araip.B43HB, Araip.B43R9, Araip.B47DN, Araip.B4AQG, Araip.B4G2A, Araip.B4VYR, Araip.B4ZQA, Araip.B5JJW, Araip.B5KKJ, Araip.B68IR, Araip.B68MG, Araip.B6CZM,
Araip.B6FIN, Araip.B6HUQ, Araip.B6JKY, Araip.B6R33, Araip.B6USA, Araip.B6VRK, Araip.B6W7Y, Araip.B7MLT, Araip.B7N09, Araip.B7TTA, Araip.B845V, Araip.B8IIA, Araip.B8IM4, Araip.B8M81, Araip.B8RZP, Araip.B8UR7, Araip.B8VKR, Araip.B8Y5M, Araip.B8YA7, Araip.B9IEC, Araip.B9JBT, Araip.B9NAQ, Araip.B9SSB, Araip.B9WZY, Araip.B9XI4,
Araip.BA46A, Araip.BA81X, Araip.BB10H, Araip.BB32R, Araip.BBT8B, Araip.BBV0C, Araip.BBZ8A, Araip.BC2TL, Araip.BCB3P, Araip.BD5AY, Araip.BD7C7, Araip.BE7TA, Araip.BF4QJ, Araip.BF9RD, Araip.BG3FS, Araip.BG59L, Araip.BGP1E, Araip.BGV7N, Araip.BGX3R, Araip.BH6DK, Araip.BHU8R, Araip.BI4U4, Araip.BI5XQ, Araip.BI773, Araip.BIA41,
Araip.BJ5DA, Araip.BJ5NT, Araip.BJA2B, Araip.BJD5M, Araip.BJK02, Araip.BJM1C, Araip.BK3Q9, Araip.BL33W, Araip.BLS5J, Araip.BLZ9D, Araip.BM50M, Araip.BMT5Q, Araip.BN2EB, Araip.BN4Y0, Araip.BN787, Araip.BNQ7D, Araip.BNX3S, Araip.BP0EH, Araip.BP58N, Araip.BP9R5, Araip.BPR1L, Araip.BPW99, Araip.BQ1X9, Araip.BQ49V, Araip.BQ69A,
Araip.BR458, Araip.BSJ6S, Araip.BSM4X, Araip.BSR48, Araip.BT4VK, Araip.BT6JK, Araip.BT7D6, Araip.BTV23, Araip.BU4FE, Araip.BU5VM, Araip.BU651, Araip.BU7UI, Araip.BUD2P, Araip.BUM43, Araip.BV0MU, Araip.BV2NP, Araip.BV4C5, Araip.BV8FB, Araip.BVT38, Araip.BVW1D, Araip.BW8DC, Araip.BY21E, Araip.BY8AD, Araip.BYN0W, Araip.BYV00

Regulon: Araip.Z36KU targets
